FAD biosynthesis in Chryseobacterium potabilaquae

Class: Cofactor biosynthesis. Proteins placed by automatic annotation (unreviewed entries).

Sub-pathway: FAD from FMN
Step 1 of 1: FAD synthase (EC 2.7.7.2); riboflavin kinase (EC 2.7.1.26). Genes: ribF (CHRY9293_02726, A0A6N4XDF7)
  FMN + ATP + H(+) = FAD + diphosphate [RHEA:17237]
  riboflavin + ATP = FMN + ADP + H(+) [RHEA:14357]
